# Glycine, serine and threonine metabolism - Prionailurus viverrinus (fishing cat)
KEGG pathway pviv00260
Organism: Prionailurus viverrinus (fishing cat) (Eukaryotes > Animals > Mammals > Carnivora)
Derived from the reference map by orthology, which does not show that the pathway is active here.
Class: Metabolism > Amino acid metabolism

Serine biosynthesis, glycerate-3P => serine (module M00020, complete in this genome):
(1) 3-Phospho-D-glycerate <=> 3-Phosphonooxypyruvate. 3-Phospho-D-glycerate + NAD+ <=> 3-Phosphonooxypyruvate + NADH + H+ (R01513, EC 1.1.1.95). Catalysed by D-3-phosphoglycerate dehydrogenase / 2-oxoglutarate reductase: PHGDH (125173560).
(2) 3-Phosphonooxypyruvate <=> O-Phospho-L-serine. O-Phospho-L-serine + 2-Oxoglutarate <=> 3-Phosphonooxypyruvate + L-Glutamate (R04173, EC 2.6.1.52). Catalysed by phosphoserine aminotransferase: PSAT1 (125150729).
(3) O-Phospho-L-serine => L-Serine. O-Phospho-L-serine + H2O <=> L-Serine + Orthophosphate (R00582, EC 3.1.3.3). Catalysed by phosphoserine phosphatase: PSPH (125154745).

Betaine biosynthesis, choline => betaine (module M00555, complete in this genome):
(1) Choline => Betaine aldehyde. Choline + Acceptor <=> Betaine aldehyde + Reduced acceptor (R01025, EC 1.1.99.1). Catalysed by choline dehydrogenase: CHDH (125160945).
(2) Betaine aldehyde => Betaine. Betaine aldehyde + NAD+ + H2O <=> Betaine + NADH + 2 H+ (R02565, EC 1.2.1.8). Catalysed by aldehyde dehydrogenase family 7 member A1: ALDH7A1 (125171631). Alternatively: Betaine aldehyde + NADP+ + H2O <=> Betaine + NADPH + 2 H+ (R02566, EC 1.2.1.8). Catalysed by aldehyde dehydrogenase family 7 member A1: ALDH7A1.

Glycine cleavage system (module M00621, complete in this genome):
(1) Glycine + Lipoylprotein <=> [Protein]-S8-aminomethyldihydrolipoyllysine + CO2 (R03425, EC 1.4.4.2). Catalysed by glycine cleavage system P protein (glycine dehydrogenase): GLDC (125150935).
(2) [Protein]-S8-aminomethyldihydrolipoyllysine + Tetrahydrofolate <=> Dihydrolipoylprotein + 5,10-Methylenetetrahydrofolate + Ammonia (R04125, EC 2.1.2.10). Catalysed by glycine cleavage system T protein (aminomethyltransferase): AMT (125151848).
(3) Dihydrolipoylprotein => Lipoylprotein. Dihydrolipoylprotein + NAD+ <=> Lipoylprotein + NADH + H+ (R03815, EC 1.8.1.4). Catalysed by dihydrolipoyl dehydrogenase: DLD (125160968).
(4) From the substrate of step 2: Glycine + Tetrahydrofolate => Ammonia + 5,10-Methylenetetrahydrofolate. Glycine + Tetrahydrofolate + NAD+ <=> 5,10-Methylenetetrahydrofolate + Ammonia + CO2 + NADH + H+ (R01221, EC 1.4.1.27). Catalysed by glycine cleavage system P protein (glycine dehydrogenase): GLDC; dihydrolipoyl dehydrogenase: DLD; glycine cleavage system T protein (aminomethyltransferase): AMT; glycine cleavage system H protein: GCSH (125153249).

Betaine metabolism, animals, betaine => glycine (module M00974, complete in this genome):
(1) Betaine => N,N-Dimethylglycine. Betaine + L-Homocysteine <=> N,N-Dimethylglycine + L-Methionine (R02821, EC 2.1.1.5). Catalysed by betaine-homocysteine S-methyltransferase: 125161206.
(2) N,N-Dimethylglycine => Sarcosine. N,N-Dimethylglycine + Tetrahydrofolate + Electron-transferring flavoprotein <=> Sarcosine + 5,10-Methylenetetrahydrofolate + Reduced electron-transferring flavoprotein (R01565, EC 1.5.8.4). Catalysed by dimethylglycine dehydrogenase: DMGDH (125172158).
(3) Sarcosine => Glycine. Sarcosine + Tetrahydrofolate + Electron-transferring flavoprotein <=> Glycine + 5,10-Methylenetetrahydrofolate + Reduced electron-transferring flavoprotein (R00611, EC 1.5.8.3). Catalysed by sarcosine dehydrogenase: SARDH (125150065).

Cysteine biosynthesis, homocysteine + serine => cysteine (module M00338, complete in this genome):
(1) L-Serine + L-Homocysteine => L-Cystathionine. L-Serine + L-Homocysteine <=> L-Cystathionine + H2O (R01290, EC 4.2.1.22). Catalysed by cystathionine beta-synthase: CBS (125159103).
(2) L-Cystathionine <=> L-Cysteine. L-Cystathionine + H2O <=> L-Cysteine + Ammonia + 2-Oxobutanoate (R01001, EC 4.4.1.1). Catalysed by cystathionine gamma-lyase: CTH (125173980).

Creatine pathway (module M00047, complete in this genome):
(1) L-Arginine => Guanidinoacetate. L-Arginine + Glycine <=> L-Ornithine + Guanidinoacetate (R00565, EC 2.1.4.1). Catalysed by glycine amidinotransferase: GATM (125167308).
(2) Guanidinoacetate => Creatine. S-Adenosyl-L-methionine + Guanidinoacetate <=> S-Adenosyl-L-homocysteine + Creatine (R01883, EC 2.1.1.2). Catalysed by guanidinoacetate N-methyltransferase: GAMT (125159705).
(3) Creatine => Phosphocreatine. ATP + Creatine <=> ADP + Phosphocreatine (R01881, EC 2.7.3.2). Catalysed by creatine kinase: CKMT2 (125166302), 125167164, CKB (125168267); creatine kinase M-type: CKM (125153030).
(4) Phosphocreatine => Creatinine. Phosphocreatine <=> Creatinine + Orthophosphate (R07420). Non-enzymatic.

Further reactions:
- Sarcosine => Glycine. Sarcosine + H2O + Oxygen <=> Glycine + Formaldehyde + Hydrogen peroxide (R00610, EC 1.5.3.1). Catalysed by sarcosine oxidase / L-pipecolate oxidase: PIPOX (125151752).
- Glycine <=> L-Serine. 5,10-Methylenetetrahydrofolate + Glycine + H2O <=> Tetrahydrofolate + L-Serine (R00945, EC 2.1.2.1). Catalysed by glycine hydroxymethyltransferase: SHMT1 (125151980), SHMT2 (125170945).
- L-Serine => Pyruvate. L-Serine <=> Pyruvate + Ammonia (R00220, EC 4.3.1.17, 4.3.1.19). Catalysed by L-serine/L-threonine ammonia-lyase: SDS (125149107), SDSL (125149475).
- L-Threonine <=> Glycine. L-Threonine <=> Glycine + Acetaldehyde (R00751, EC 4.1.2.48). Catalysed by threonine aldolase: 125152018.
- Glycine => Glyoxylate. Glycine + H2O + Oxygen <=> Glyoxylate + Ammonia + Hydrogen peroxide (R00366, EC 1.4.3.3). Catalysed by D-amino-acid oxidase: DAO (125149170).
- Glycine <=> Sarcosine. S-Adenosyl-L-methionine + Glycine <=> S-Adenosyl-L-homocysteine + Sarcosine (R00367, EC 2.1.1.20). Catalysed by glycine N-methyltransferase: GNMT (125165691).
- Glycine <=> L-2-Amino-3-oxobutanoic acid. Acetyl-CoA + Glycine <=> CoA + L-2-Amino-3-oxobutanoic acid (R00371, EC 2.3.1.29). Catalysed by glycine C-acetyltransferase: GCAT (125171185).
- Aminoacetone => Methylglyoxal. Aminoacetone + H2O + Oxygen <=> Methylglyoxal + Ammonia + Hydrogen peroxide (R02529, EC 1.4.3.21, 1.4.3.4). Catalysed by monoamine oxidase: 125157308, MAOB (125157821); primary-amine oxidase: 125158574, AOC2 (125158592), 125158723.
- Glycine <=> Glyoxylate. Glycine + 2-Oxoglutarate <=> Glyoxylate + L-Glutamate (R00372, EC 2.6.1.44). Catalysed by alanine-glyoxylate transaminase / (R)-3-amino-2-methylpropionate-pyruvate transaminase: AGXT2 (125164813); alanine-glyoxylate transaminase / serine-glyoxylate transaminase / serine-pyruvate transaminase: AGXT (125158917).
- Glycine => 5-Aminolevulinate. Succinyl-CoA + Glycine <=> 5-Aminolevulinate + CoA + CO2 (R00830, EC 2.3.1.37). Catalysed by 5-aminolevulinate synthase: ALAS2 (125157198), ALAS1 (125157350).
- Glycine <=> L-Allothreonine. L-Allothreonine <=> Glycine + Acetaldehyde (R06171, EC 4.1.2.48). Catalysed by threonine aldolase: 125152018.
- L-Threonine => 2-Oxobutanoate. L-Threonine <=> 2-Oxobutanoate + Ammonia (R00996, EC 4.3.1.19). Catalysed by L-serine/L-threonine ammonia-lyase: SDS, SDSL.
- L-Threonine => L-2-Amino-3-oxobutanoic acid. L-Threonine + NAD+ <=> L-2-Amino-3-oxobutanoic acid + NADH + H+ (R01465, EC 1.1.1.103). Catalysed by threonine 3-dehydrogenase: 125164501.
- L-Serine <=> Hydroxypyruvate. L-Serine + Pyruvate <=> Hydroxypyruvate + L-Alanine (R00585, EC 2.6.1.51). Catalysed by alanine-glyoxylate transaminase / serine-glyoxylate transaminase / serine-pyruvate transaminase: AGXT.
- L-Serine <=> Glycine. L-Serine + Glyoxylate <=> Hydroxypyruvate + Glycine (R00588, EC 2.6.1.45). Catalysed by alanine-glyoxylate transaminase / serine-glyoxylate transaminase / serine-pyruvate transaminase: AGXT.
- L-Serine <=> D-Serine (R00589, EC 5.1.1.18). Catalysed by serine racemase: SRR (125151461).
- L-Serine => L-Cysteine. L-Serine + Hydrogen sulfide <=> L-Cysteine + H2O (R00891, EC 4.2.1.22). Catalysed by cystathionine beta-synthase: CBS.
- D-Glycerate <=> Hydroxypyruvate. D-Glycerate + NAD+ <=> Hydroxypyruvate + NADH + H+ (R01388, EC 1.1.1.81). Catalysed by glyoxylate/hydroxypyruvate reductase: GRHPR (125150822).
- D-Glycerate <=> Hydroxypyruvate. D-Glycerate + NADP+ <=> Hydroxypyruvate + NADPH + H+ (R01392, EC 1.1.1.79, 1.1.1.81). Catalysed by glyoxylate/hydroxypyruvate reductase: GRHPR.
- D-Glycerate => 2-Phospho-D-glycerate. D-Glycerate + ATP <=> 2-Phospho-D-glycerate + ADP (R08572, EC 2.7.1.165). Catalysed by glycerate 2-kinase: GLYCTK (125155820).
- 2-Phospho-D-glycerate <=> 3-Phospho-D-glycerate (R01518, EC 5.4.2.11). Catalysed by 2,3-bisphosphoglycerate-dependent phosphoglycerate mutase: PGAM1 (125148053), PGAM2 (125158395), 125171516; bisphosphoglycerate/phosphoglycerate mutase: BPGM (125160935).

Modules complete in this genome:
- Serine biosynthesis, glycerate-3P => serine (M00020)
- Cysteine biosynthesis, homocysteine + serine => cysteine (M00338)
- Creatine pathway (M00047)
- Betaine biosynthesis, choline => betaine (M00555)
- Glycine cleavage system (M00621)
- Betaine metabolism, animals, betaine => glycine (M00974)
